Gluconeogenesis in Notechis scutatus

Class: Carbohydrate biosynthesis. Proteins placed by automatic annotation (unreviewed entries).

Member: phosphoenolpyruvate carboxykinase (GTP) (EC 4.1.1.32). Genes: LOC113428711 (A0A6J1W2E1), LOC113428712 (A0A6J1W3P7)
  oxaloacetate + GTP = phosphoenolpyruvate + GDP + CO2 [RHEA:10388]
  L-seryl-[protein] + GTP = O-phospho-L-seryl-[protein] + GDP + H(+) [RHEA:64020]
Member: fructose-bisphosphatase (EC 3.1.3.11). Genes: FBP1 (A0A6J1URQ5)
  beta-D-fructose 1,6-bisphosphate + H2O = beta-D-fructose 6-phosphate + phosphate [RHEA:11064]
Member: glucose-6-phosphatase (EC 3.1.3.9). Genes: LOC113425479 (A0A6J1VJU2), LOC113425484 (A0A6J1VS34)
  D-glucose 6-phosphate + H2O = D-glucose + phosphate [RHEA:16689]
Member: triose-phosphate isomerase (EC 5.3.1.1); methylglyoxal synthase (EC 4.2.3.3). Genes: TPI1 (A0A6J1VFU8)
  D-glyceraldehyde 3-phosphate = dihydroxyacetone phosphate [RHEA:18585]
  dihydroxyacetone phosphate = methylglyoxal + phosphate [RHEA:17937]
Other members. Genes: G6PC3 (A0A6J1UCD9), PCK2 (A0A6J1VE63)
